NAD(+) biosynthesis in Methylorubrum extorquens AM1

Class: Cofactor biosynthesis. Proteins placed by automatic annotation (unreviewed entries).

Sub-pathway: iminoaspartate from L-aspartate (oxidase route)
Step 1 of 1: L-aspartate oxidase (EC 1.4.3.16). Genes: MexAM1_META1p2836 (C5ATR5)
  L-aspartate + O2 = iminosuccinate + H2O2 [RHEA:25876]

Sub-pathway: nicotinate D-ribonucleotide from nicotinate
Step 1 of 1: nicotinate phosphoribosyltransferase (EC 6.3.4.21). Genes: pncB (MexAM1_META1p5011, C5AT02)
  5-phospho-alpha-D-ribose 1-diphosphate + nicotinate + ATP + H2O = nicotinate beta-D-ribonucleotide + ADP + phosphate + diphosphate [RHEA:36163]

Sub-pathway: quinolinate from iminoaspartate
Step 1 of 1: quinolinate synthase (EC 2.5.1.72). Genes: nadA (MexAM1_META1p2835, C5ATR4)
  iminosuccinate + dihydroxyacetone phosphate = quinolinate + phosphate + 2 H2O + H(+) [RHEA:25888]

Sub-pathway: nicotinate D-ribonucleotide from quinolinate
Step 1 of 1: nicotinate-nucleotide diphosphorylase (carboxylating) (EC 2.4.2.19). Genes: nadC (MexAM1_META1p2837, C5ATR6)
  nicotinate beta-D-ribonucleotide + CO2 + diphosphate = quinolinate + 5-phospho-alpha-D-ribose 1-diphosphate + 2 H(+) [RHEA:12733]

Sub-pathway: deamido-NAD(+) from nicotinate D-ribonucleotide
Step 1 of 1: nicotinate-nucleotide adenylyltransferase (EC 2.7.7.18). Genes: nadD (MexAM1_META1p3073, C5AVY5)
  nicotinate beta-D-ribonucleotide + ATP + H(+) = deamido-NAD(+) + diphosphate [RHEA:22860]

Sub-pathway: NAD(+) from deamido-NAD(+) (L-Gln route)
Step 1 of 1: NAD(+) synthase (glutamine-hydrolyzing) (EC 6.3.5.1). Genes: nadE (MexAM1_META1p4425, C5B326)
  deamido-NAD(+) + L-glutamine + ATP + H2O = L-glutamate + AMP + diphosphate + NAD(+) + H(+) [RHEA:24384]
